CNTN4: predicted functional interactions
Reactome functional interaction network. Organism: Homo sapiens.

- CNTN4 has a predicted functional interaction (classifier score) with APP (0.93).